superpathway of GA12 biosynthesis

Organism: Oryza sativa japonica Nipponbare
Source: RiceCyc 3.0 (computationally predicted pathway/genome database)

Reactions in order:
[ent-kaurene biosynthesis]
1. geranylgeranyl diphosphate => ent-copalyl diphosphate (EC 5.5.1.13; 5.5.1.13-RXN)
   enzyme: ent-copalyl diphosphate synthase, encoded by LOC_Os02g17780.1 (LOC_OS02G17780.1); located in plastid
   enzyme: ent-copalyl diphosphate synthase, encoded by LOC_Os02g36210.1 (LOC_OS02G36210.1), LOC_Os09g15050.1 (LOC_OS09G15050.1)
2. ent-copalyl diphosphate => diphosphate + ent-kaur-16-ene (EC 4.2.3.19; 4.2.3.19-RXN)
   enzyme: ent-kaurene synthase, encoded by LOC_Os04g52210.1 (LOC_OS04G52210.1), LOC_Os04g52230.1 (LOC_OS04G52230.1), LOC_Os04g52240.1 (LOC_OS04G52240.1)
[GA12 biosynthesis]
3. ent-kaur-16-ene + O2 + NADPH => H2O + NADP+ + ent-kaur-16-en-19-ol (EC 1.14.13.78; 1.14.13.78-RXN)
   enzyme: unnamed (annotated "gibberellin biosynthetic process"), encoded by LOC_Os06g37300.1 (LOC_OS06G37300.1)
4. ent-kaur-16-en-19-ol + NADPH + H+ + O2 => ent-kaur-16-en-19-al + NADP+ + 2 H2O (EC 1.14.13.78; RXN-5242)
   enzyme: unnamed (annotated "gibberellin biosynthetic process"), encoded by LOC_Os06g37300.1 (LOC_OS06G37300.1)
5. ent-kaur-16-en-19-al + NADPH + H+ + O2 => ent-kaurenoate + NADP+ + H2O (EC 1.14.13.78; RXN-7580)
   enzyme: unnamed (annotated "gibberellin biosynthetic process"), encoded by LOC_Os06g37300.1 (LOC_OS06G37300.1)
6. ent-kaurenoate + O2 + NADPH => ent-7-α-hydroxykaurenoate + H2O + NADP+ (EC 1.14.13.79; 1.14.13.79-RXN)
   enzyme: electron transport, encoded by LOC_Os06g02019.1 (LOC_OS06G02019.1)
7. ent-7-α-hydroxykaurenoate + NADPH + H+ + O2 => GA12-aldehyde + NADP+ + 2 H2O (EC 1.14.13.79; RXN1F-160)
   enzyme: electron transport, encoded by LOC_Os06g02019.1 (LOC_OS06G02019.1)
8. GA12-aldehyde + NADPH + O2 => GA12 + NADP+ + H2O (EC 1.14.13.79; RXN1F-161)
   enzyme: electron transport, encoded by LOC_Os06g02019.1 (LOC_OS06G02019.1)

Genes (8): LOC_Os02g17780.1, LOC_Os02g36210.1, LOC_Os09g15050.1, LOC_Os04g52210.1, LOC_Os04g52230.1, LOC_Os04g52240.1, LOC_Os06g37300.1, LOC_Os06g02019.1

Identifier: PWY-5053
Sub-pathways: GA12 biosynthesis; ent-kaurene biosynthesis
Linked pathways: GA12 -> superpathway of gibberellin biosynthesis
